A KEGG organism pathway
Organism: Candidatus Nanohalovita haloferacivicina (Prokaryotes > Archaea > Nanohalarchaeota > Nanohalovita)
Derived from the reference map by orthology, which does not show that the pathway is active here.
Only part of this genome's gene assignments is listed here.

Reactions
L-Asparaginyl-tRNA(Asn) => L-Aspartyl-tRNA(Asn). L-Asparaginyl-tRNA(Asn) + L-Glutamate + Orthophosphate + ADP <=> L-Aspartyl-tRNA(Asn) + L-Glutamine + ATP + H2O (R04212, EC 6.3.5.6). Catalysed by aspartyl-tRNA(Asn)/glutamyl-tRNA(Gln) amidotransferase subunit A: gatA (HBNXNv_0438).
Glutaminyl-tRNA => L-Glutamyl-tRNA(Gln). Glutaminyl-tRNA + L-Glutamate + Orthophosphate + ADP <=> L-Glutamyl-tRNA(Gln) + L-Glutamine + ATP + H2O (R03905, EC 6.3.5.7). Catalysed by aspartyl-tRNA(Asn)/glutamyl-tRNA(Gln) amidotransferase subunit A: gatA; glutamyl-tRNA(Gln) amidotransferase subunit E: gatE (HBNXNv_0378).
L-Histidine => L-Histidyl-tRNA(His). ATP + L-Histidine + tRNA(His) <=> AMP + Diphosphate + L-Histidyl-tRNA(His) (R03655, EC 6.1.1.21). Catalysed by histidyl-tRNA synthetase: hisS (HBNXNv_0564).
L-Lysine => L-Lysyl-tRNA. ATP + L-Lysine + tRNA(Lys) <=> AMP + Diphosphate + L-Lysyl-tRNA (R03658, EC 6.1.1.6). Catalysed by lysyl-tRNA synthetase, class I: lysK (HBNXNv_0523).
L-Proline => L-Prolyl-tRNA(Pro). ATP + L-Proline + tRNA(Pro) <=> AMP + Diphosphate + L-Prolyl-tRNA(Pro) (R03661, EC 6.1.1.15). Catalysed by prolyl-tRNA synthetase: proS (HBNXNv_0666).
L-Threonine => L-Threonyl-tRNA(Thr). ATP + L-Threonine + tRNA(Thr) <=> AMP + Diphosphate + L-Threonyl-tRNA(Thr) (R03663, EC 6.1.1.3). Catalysed by threonyl-tRNA synthetase: thrS (HBNXNv_0208).
L-Tryptophan => L-Tryptophanyl-tRNA(Trp). ATP + L-Tryptophan + tRNA(Trp) <=> AMP + Diphosphate + L-Tryptophanyl-tRNA(Trp) (R03664, EC 6.1.1.2). Catalysed by tryptophanyl-tRNA synthetase: trpS (HBNXNv_0168).

Other genes on the map
HBNXNv_1001: tRNA-Glu [K14224]

This pathway is Aminoacyl-tRNA biosynthesis - Candidatus Nanohalovita haloferacivicina.
KEGG pathway nhf00970
Class: Genetic Information Processing > Translation
